# Protein translocation > peroxisome > importomer translocation system > cargo-receptor system > component Pex5

Organism: Avicennia marina
Source: MapMan bin assignment (PLAZA 5.0)

Genes assigned to this bin (2):
- MSTRG.16125
- MSTRG.7048

Identifier: 23.4.1.1.1
Parent bin: Protein translocation > peroxisome > importomer translocation system > cargo-receptor system
